Organism: Schrenkiella parvula
Source: MapMan bin assignment (PLAZA 5.0)

Factor (1):
Sp2g15800

MapMan bin: DNA damage response > interstrand crosslink (ICL) repair
Identifier: 14.8
Parent bin: DNA damage response
Child terms with annotated genes: DNA damage response > interstrand crosslink (ICL) repair > repair factor (SNM) (1)
